Acetyl-CoA biosynthesis in Rubripirellula tenax

Class: Metabolic intermediate biosynthesis. Proteins placed by automatic annotation (unreviewed entries).

Sub-pathway: acetyl-CoA from acetate
Step 1 of 2: acetate kinase (EC 2.7.2.1). Genes: ackA_2 (Poly51_49770, A0A5C6EIU4), ackA_1 (Poly51_14540, A0A5C6FB70)
  acetate + ATP = acetyl phosphate + ADP [RHEA:11352]
Step 2 of 2: phosphate acetyltransferase (EC 2.3.1.8). Genes: pta (Poly51_14550, A0A5C6FEY1)
  acetyl-CoA + phosphate = acetyl phosphate + CoA [RHEA:19521]
